Biosynthesis of secondary metabolites in Eremothecium sinecaudum (part 2 of 6)
Subsystem of ecModel_batch (Yeast-Species-GEMs, ec_Eremothecium_sinecaudum_GEM), a genome-scale metabolic model of Eremothecium sinecaudum. It holds 837 reactions and 247 genes.

188. acetyl-CoA C-acetyltransferase (r_0103), EC 2.3.1.9
   2 acetyl-CoA -> acetoacetyl-CoA + coenzyme A  (cytoplasm)
   Genes: ERG10

189. acetyl-CoA C-acetyltransferase (reversible) (r_0103_REV), EC 2.3.1.9
   acetoacetyl-CoA + coenzyme A -> 2 acetyl-CoA  (cytoplasm)
   Genes: ERG10

190. acetyl-CoA carboxylase, reaction (r_0109), EC 6.3.4.14
   acetyl-CoA + ATP + bicarbonate -> ADP + H+ + malonyl-CoA + phosphate  (cytoplasm)
   Genes: BPL1 and ACC1

191. hydroxymethylglutaryl CoA synthase (No1) (r_0559No1)
   acetoacetyl-CoA + acetyl-CoA + H2O + 0.00066934 prot_A0A0X8HU50 -> 3-hydroxy-3-methylglutaryl-CoA + coenzyme A + H+  (cytoplasm)
   Genes: ERG13

192. hydroxymethylglutaryl CoA reductase (No1) (r_0558No1)
   3-hydroxy-3-methylglutaryl-CoA + 2 H+ + 2 NADPH + 0.012077 prot_A0A0X8HUP6 -> (R)-mevalonate + coenzyme A + 2 NADP(+)  (cytoplasm)
   Genes: HMG1

193. mevalonate kinase (atp) (No1) (r_0735No1)
   (R)-mevalonate + ATP + 1.2684e-05 prot_A0A120K0R0 -> (R)-5-phosphomevalonic acid + ADP + H+  (cytoplasm)
   Genes: ERG12

194. phosphomevalonate kinase (No1) (r_0904No1)
   (R)-5-phosphomevalonic acid + ATP + 8.1699e-05 prot_A0A109UVX7 -> (R)-5-diphosphomevalonic acid + ADP  (cytoplasm)
   Genes: ERG8

195. mevalonate pyrophoshate decarboxylase (No1) (r_0739No1)
   (R)-5-diphosphomevalonic acid + ATP + 5.6689e-05 prot_A0A0X8HW44 -> ADP + carbon dioxide + isopentenyl diphosphate + phosphate  (cytoplasm)
   Genes: MVD1

196. farnesyltranstransferase (r_0373), EC 2.5.1.-, 2.5.1.1, 2.5.1.10, 2.5.1.29
   farnesyl diphosphate + isopentenyl diphosphate -> geranylgeranyl diphosphate + diphosphate  (cytoplasm)
   Genes: BTS1

197. isopentenyl-diphosphate D-isomerase (r_0667), EC 5.3.3.2
   isopentenyl diphosphate -> prenyl diphosphate(3-)  (cytoplasm)
   Genes: IDI1

198. isopentenyl-diphosphate D-isomerase (reversible) (r_0667_REV), EC 5.3.3.2
   prenyl diphosphate(3-) -> isopentenyl diphosphate  (cytoplasm)
   Genes: IDI1

199. mevalonate kinase (ctp) (No1) (r_0736No1)
   (R)-mevalonate + CTP + 1.2684e-05 prot_A0A120K0R0 -> (R)-5-phosphomevalonic acid + CDP + H+  (cytoplasm)
   Genes: ERG12

200. nucleoside diphosphate kinase (No1) (r_0795No1)
   ATP + CDP + 1.0522e-06 prot_A0A0X8HSU1 -> ADP + CTP  (cytoplasm)
   Genes: YNK1

201. mevalonate kinase (gtp) (No1) (r_0737No1)
   (R)-mevalonate + GTP + 1.2684e-05 prot_A0A120K0R0 -> (R)-5-phosphomevalonic acid + GDP + H+  (cytoplasm)
   Genes: ERG12

202. mevalonate kinase (UTP) (No1) (r_0738No1)
   (R)-mevalonate + UTP + 1.2684e-05 prot_A0A120K0R0 -> (R)-5-phosphomevalonic acid + H+ + UDP  (cytoplasm)
   Genes: ERG12

203. 4-hydroxy-L-threonine synthase (r_0069), EC 4.2.3.1
   4-(phosphonooxy)-L-threonine + H2O -> 4-hydroxy-L-threonine + phosphate  (cytoplasm)
   Genes: THR4

204. acetolactate synthase (r_0097), EC 2.2.1.6
   H+ + 2 pyruvate -> 2-acetyllactic acid + carbon dioxide  (mitochondrion)
   Genes: (ILV6 and ILV2) or ILV2

205. acetohydroxy acid isomeroreductase (No1) (r_0096No1)
   2-acetyllactic acid [mitochondrion] + H+ [mitochondrion] + NADPH [mitochondrion] + 0.00028345 prot_A0A109UZP0 [cytoplasm] -> (R)-2,3-dihydroxy-3-methylbutanoate [mitochondrion] + NADP(+) [mitochondrion]
   Genes: ILV5

206. dihydroxy-acid dehydratase (2,3-dihydroxy-3-methylbutanoate) (r_0352), EC 4.2.1.9
   (R)-2,3-dihydroxy-3-methylbutanoate -> 3-methyl-2-oxobutanoate + H2O  (mitochondrion)
   Genes: ILV3

207. 2-isopropylmalate synthase (r_0025), EC 2.3.3.13
   3-methyl-2-oxobutanoate + acetyl-CoA + H2O -> 2-isopropylmalate + coenzyme A + H+  (mitochondrion)
   Genes: LEU4

208. 3-methyl-2-oxobutanoate hydroxymethyltransferase (No1) (r_0063No1)
   3-methyl-2-oxobutanoate [mitochondrion] + 5,10-methylenetetrahydrofolate [mitochondrion] + H2O [mitochondrion] + 0.00035476 prot_A0A120K1Q8 [cytoplasm] -> 2-dehydropantoate [mitochondrion] + THF [mitochondrion]
   Genes: ECM31

209. glycine hydroxymethyltransferase (No1) (r_0503No1)
   L-serine [mitochondrion] + THF [mitochondrion] + 1.8519e-05 prot_A0A109UVA6 [cytoplasm] -> 5,10-methylenetetrahydrofolate [mitochondrion] + H2O [mitochondrion] + L-glycine [mitochondrion]
   Genes: SHM1

210. glycine hydroxymethyltransferase (reversible) (No1) (r_0503_REVNo1)
   5,10-methylenetetrahydrofolate [mitochondrion] + H2O [mitochondrion] + L-glycine [mitochondrion] + 1.7581e-05 prot_A0A109UVA6 [cytoplasm] -> L-serine [mitochondrion] + THF [mitochondrion]
   Genes: SHM1

211. 5-aminolevulinate synthase (No1) (r_0081No1)
   H+ [mitochondrion] + L-glycine [mitochondrion] + succinyl-CoA [mitochondrion] + 0.00042215 prot_A0A0X8HT60 [cytoplasm] -> 5-aminolevulinate [mitochondrion] + carbon dioxide [mitochondrion] + coenzyme A [mitochondrion]
   Genes: HEM1

212. valine transaminase, mitochondiral (reversible) (No1) (r_1088_REVNo1)
   3-methyl-2-oxobutanoate [mitochondrion] + L-glutamate [mitochondrion] + 2.584e-07 prot_A0A0X8HUY9 [cytoplasm] -> 2-oxoglutarate [mitochondrion] + L-valine [mitochondrion]
   Genes: BAT1

213. L-erythro-4-hydroxyglutamate:2-oxoglutarate aminotransferase (r_0682), EC 2.6.1.1
   2-oxoglutarate + erythro-4-hydroxy-L-glutamic acid -> 4-hydroxy-2-oxoglutarate + L-glutamate  (mitochondrion)
   Genes: AAT1

214. aspartate transaminase (r_0217), EC 2.6.1.1
   L-glutamate + oxaloacetate -> 2-oxoglutarate + L-aspartate  (mitochondrion)
   Genes: AAT1

215. isoleucine transaminase (No1) (r_0664No1)
   2-oxoglutarate [mitochondrion] + L-isoleucine [mitochondrion] + 2.584e-07 prot_A0A0X8HUY9 [cytoplasm] -> (S)-3-methyl-2-oxopentanoate [mitochondrion] + L-glutamate [mitochondrion]
   Genes: BAT1

216. isoleucine transaminase (reversible) (No1) (r_0664_REVNo1)
   (S)-3-methyl-2-oxopentanoate [mitochondrion] + L-glutamate [mitochondrion] + 2.584e-07 prot_A0A0X8HUY9 [cytoplasm] -> 2-oxoglutarate [mitochondrion] + L-isoleucine [mitochondrion]
   Genes: BAT1

217. leucine transaminase (No1) (r_0700No1)
   2-oxoglutarate [mitochondrion] + L-leucine [mitochondrion] + 3.0933e-07 prot_A0A0X8HUY9 [cytoplasm] -> 4-methyl-2-oxopentanoate [mitochondrion] + L-glutamate [mitochondrion]
   Genes: BAT1

218. leucine transaminase (reversible) (No1) (r_0700_REVNo1)
   4-methyl-2-oxopentanoate [mitochondrion] + L-glutamate [mitochondrion] + 2.584e-07 prot_A0A0X8HUY9 [cytoplasm] -> 2-oxoglutarate [mitochondrion] + L-leucine [mitochondrion]
   Genes: BAT1

219. oxoglutarate dehydrogenase (lipoamide) (No1) (r_0832No1)
   2-oxoglutarate [mitochondrion] + H+ [mitochondrion] + lipoamide [mitochondrion] + 4.2801e-07 prot_A0A0X8HRS7 [cytoplasm] + 4.2801e-07 prot_A0A109UWQ3 [cytoplasm] + 4.2801e-07 prot_A0A120K1S2 [cytoplasm] -> carbon dioxide [mitochondrion] + S(8)-succinyldihydrolipoamide [mitochondrion]
   Genes: KGD2 and LPD1 and KGD1

220. oxoglutarate dehydrogenase (dihydrolipoamide S-succinyltransferase) (No1) (r_0831No1)
   coenzyme A [mitochondrion] + S(8)-succinyldihydrolipoamide [mitochondrion] + 3.0899e-07 prot_A0A0X8HRS7 [cytoplasm] + 3.0899e-07 prot_A0A109UWQ3 [cytoplasm] + 3.0899e-07 prot_A0A120K1S2 [cytoplasm] -> dihydrolipoamide [mitochondrion] + succinyl-CoA [mitochondrion]
   Genes: KGD2 and LPD1 and KGD1

221. glycine-cleavage complex (lipoamide) (No1) (r_0505No1)
   dihydrolipoamide [mitochondrion] + NAD [mitochondrion] + 3.0899e-07 prot_A0A0X8HRS7 [cytoplasm] + 3.0899e-07 prot_A0A109UWQ3 [cytoplasm] + 3.0899e-07 prot_A0A120K1S2 [cytoplasm] -> H+ [mitochondrion] + lipoamide [mitochondrion] + NADH [mitochondrion]
   Genes: KGD2 and LPD1 and KGD1

222. succinate-CoA ligase (ADP-forming) (No1) (r_1022No1)
   ADP [mitochondrion] + phosphate [mitochondrion] + succinyl-CoA [mitochondrion] + 1.382e-06 prot_A0A0X8HRV1 [cytoplasm] + 1.382e-06 prot_A0A120K2M5 [cytoplasm] -> ATP [mitochondrion] + coenzyme A [mitochondrion] + succinate [mitochondrion]
   Genes: LSC2 and LSC1

223. succinate dehydrogenase (ubiquinone-6) (arm) (arm_r_1021)
   succinate + ubiquinone-6 -> pmet_r_1021  (mitochondrion)
   Genes: (AW171_hschr2831 and YJL045W and SDH3 and SDH2) or (AW171_hschr2831 and SDH3 and SDH1 and SDH2) or (SHH4 and YJL045W and SDH3 and SDH2)

224. succinate dehydrogenase (ubiquinone-6) (No1) (r_1021No1)
   pmet_r_1021 [mitochondrion] + 1.6633e-06 prot_A0A0X8HT74 [cytoplasm] + 1.6633e-06 prot_A0A120K154 [cytoplasm] -> fumarate [mitochondrion] + ubiquinol-6 [mitochondrion]
   Genes: AW171_hschr2831 and SDH2

225. fumarase (r_0451), EC 4.2.1.2
   fumarate + H2O -> (S)-malate  (mitochondrion)
   Genes: FUM1

226. fumarase (reversible) (r_0451_REV), EC 4.2.1.2
   (S)-malate -> fumarate + H2O  (mitochondrion)
   Genes: FUM1

227. succinate dehydrogenase (ubiquinone-6) (reversible) (arm) (arm_r_1021_REV)
   fumarate + ubiquinol-6 -> pmet_r_1021_REV  (mitochondrion)
   Genes: (AW171_hschr2831 and YJL045W and SDH3 and SDH2) or (AW171_hschr2831 and SDH3 and SDH1 and SDH2) or (SHH4 and YJL045W and SDH3 and SDH2)

228. succinate dehydrogenase (ubiquinone-6) (reversible) (No1) (r_1021_REVNo1)
   3.4897e-06 prot_A0A0X8HT74 [cytoplasm] + 3.4897e-06 prot_A0A120K154 [cytoplasm] + pmet_r_1021_REV [mitochondrion] -> succinate [mitochondrion] + ubiquinone-6 [mitochondrion]
   Genes: AW171_hschr2831 and SDH2

229. succinate dehydrogenase (ubiquinone-6) (reversible) (No2) (r_1021_REVNo2)
   3.4897e-06 prot_A0A0X8HT74 [cytoplasm] + 3.4897e-06 prot_A0A120K154 [cytoplasm] + 3.4897e-06 prot_A0A0X8HWF2 [cytoplasm] + pmet_r_1021_REV [mitochondrion] -> succinate [mitochondrion] + ubiquinone-6 [mitochondrion]
   Genes: AW171_hschr2831 and SDH1 and SDH2

230. succinate dehydrogenase (ubiquinone-6) (reversible) (No3) (r_1021_REVNo3)
   3.4897e-06 prot_A0A0X8HT74 [cytoplasm] + pmet_r_1021_REV [mitochondrion] -> succinate [mitochondrion] + ubiquinone-6 [mitochondrion]
   Genes: SDH2

231. malate dehydrogenase (No1) (r_0713No1)
   (S)-malate [mitochondrion] + NAD [mitochondrion] + 1.5432e-05 prot_A0A0X8HS93 [cytoplasm] -> H+ [mitochondrion] + NADH [mitochondrion] + oxaloacetate [mitochondrion]
   Genes: MDH1

232. citrate synthase (r_0300), EC 2.3.3.1
   acetyl-CoA + H2O + oxaloacetate -> citrate + coenzyme A + H+  (mitochondrion)
   Genes: CIT1

233. citrate to cis-aconitate(3-) (r_0302), EC 4.2.1.3
   citrate -> cis-aconitate + H2O  (mitochondrion)
   Genes: ACO1

234. cis-aconitate(3-) to isocitrate (r_0280), EC 4.2.1.3
   cis-aconitate + H2O -> isocitrate  (mitochondrion)
   Genes: ACO1

235. isocitrate dehydrogenase (NAD+) (r_0658), EC 1.1.1.41
   isocitrate + NAD -> 2-oxoglutarate + carbon dioxide + NADH  (mitochondrion)
   Genes: IDH1 and IDH2

236. valine transaminase, mitochondiral (No1) (r_1088No1)
   2-oxoglutarate [mitochondrion] + L-valine [mitochondrion] + 2.2474e-07 prot_A0A0X8HUY9 [cytoplasm] -> 3-methyl-2-oxobutanoate [mitochondrion] + L-glutamate [mitochondrion]
   Genes: BAT1

237. glutamyl-tRNA synthetase (r_0480), EC 6.1.1.17
   ATP + L-glutamate + tRNA(Glu) -> AMP + diphosphate + Glu-tRNA(Glu)  (mitochondrion)
   Genes: MSE1

238. N-acteylglutamate synthase (No1) (r_0761No1)
   acetyl-CoA [mitochondrion] + L-glutamate [mitochondrion] + 0.0012626 prot_A0A109UY42 [cytoplasm] -> coenzyme A [mitochondrion] + H+ [mitochondrion] + N-acetyl-L-glutamate [mitochondrion]
   Genes: ARG2

239. acetylglutamate kinase (r_0115), EC 1.2.1.38, 2.7.2.8
   ATP + N-acetyl-L-glutamate -> ADP + N-acetyl-L-gamma-glutamyl phosphate  (mitochondrion)
   Genes: ARG5,6

240. N-acetyl-g-glutamyl-phosphate reductase (r_0759), EC 1.2.1.38, 2.7.2.8
   H+ + N-acetyl-L-gamma-glutamyl phosphate + NADPH -> 2-acetamido-5-oxopentanoate + NADP(+) + phosphate  (mitochondrion)
   Genes: ARG5,6

241. aldehyde dehydrogenase (acetylaldehyde, NADP) (r_0175), EC 1.2.1.5
   acetaldehyde + H2O + NADP(+) -> acetate + 2 H+ + NADPH  (mitochondrion)
   Genes: ALD5 or ALD4

242. acetyl-CoA synthetase (No1) (r_0113No1)
   acetate [mitochondrion] + ATP [mitochondrion] + coenzyme A [mitochondrion] + 2.9551e-08 prot_A0A120K263 [cytoplasm] -> acetyl-CoA [mitochondrion] + AMP [mitochondrion] + diphosphate [mitochondrion]
   Genes: ACS1

243. acetyl-CoA C-acetyltransferase (r_0104), EC 2.3.1.9
   2 acetyl-CoA -> acetoacetyl-CoA + coenzyme A  (mitochondrion)
   Genes: ERG10

244. acetyl-CoA C-acetyltransferase (reversible) (r_0104_REV), EC 2.3.1.9
   acetoacetyl-CoA + coenzyme A -> 2 acetyl-CoA  (mitochondrion)
   Genes: ERG10

245. acetyl-Coa carboxylase (r_0108), EC 6.3.4.14, 6.4.1.2
   acetyl-CoA + ATP + bicarbonate -> ADP + H+ + malonyl-CoA + phosphate  (mitochondrion)
   Genes: HFA1

246. hydroxymethylglutaryl CoA synthase (No1) (r_0560No1)
   acetoacetyl-CoA [mitochondrion] + acetyl-CoA [mitochondrion] + H2O [mitochondrion] + 0.00066934 prot_A0A0X8HU50 [cytoplasm] -> 3-hydroxy-3-methylglutaryl-CoA [mitochondrion] + coenzyme A [mitochondrion] + H+ [mitochondrion]
   Genes: ERG13

247. aldehyde dehydrogenase (indole-3-acetaldehyde, NADP) (r_0178), EC 1.2.1.5
   H2O + indol-3-ylacetaldehyde + NADP(+) -> 2 H+ + indole-3-acetate + NADPH  (mitochondrion)
   Genes: ALD5 or ALD4

248. isocitrate dehydrogenase (No1) (r_2131No1)
   isocitrate [mitochondrion] + NADP(+) [mitochondrion] + 4.7646e-06 prot_A0A0X8HRE4 [cytoplasm] -> 2-oxoglutarate [mitochondrion] + carbon dioxide [mitochondrion] + NADPH [mitochondrion]
   Genes: IDP1

249. N-acteylglutamate synthase (reversible) (No1) (r_0761_REVNo1)
   coenzyme A [mitochondrion] + H+ [mitochondrion] + N-acetyl-L-glutamate [mitochondrion] + 0.00035613 prot_A0A109UY42 [cytoplasm] -> acetyl-CoA [mitochondrion] + L-glutamate [mitochondrion]
   Genes: ARG2

250. cis-aconitate(3-) to isocitrate (reversible) (r_0280_REV), EC 4.2.1.3
   isocitrate -> cis-aconitate + H2O  (mitochondrion)
   Genes: ACO1

251. citrate to cis-aconitate(3-) (reversible) (r_0302_REV), EC 4.2.1.3
   cis-aconitate + H2O -> citrate  (mitochondrion)
   Genes: ACO1

252. malate dehydrogenase (reversible) (No1) (r_0713_REVNo1)
   H+ [mitochondrion] + NADH [mitochondrion] + oxaloacetate [mitochondrion] + 3.2413e-08 prot_A0A0X8HS93 [cytoplasm] -> (S)-malate [mitochondrion] + NAD [mitochondrion]
   Genes: MDH1

253. succinate dehydrogenase (ubiquinone-6) (No2) (r_1021No2)
   pmet_r_1021 [mitochondrion] + 1.6633e-06 prot_A0A0X8HT74 [cytoplasm] + 1.6633e-06 prot_A0A120K154 [cytoplasm] + 1.6633e-06 prot_A0A0X8HWF2 [cytoplasm] -> fumarate [mitochondrion] + ubiquinol-6 [mitochondrion]
   Genes: AW171_hschr2831 and SDH1 and SDH2

254. succinate dehydrogenase (ubiquinone-6) (No3) (r_1021No3)
   pmet_r_1021 [mitochondrion] + 1.6633e-06 prot_A0A0X8HT74 [cytoplasm] -> fumarate [mitochondrion] + ubiquinol-6 [mitochondrion]
   Genes: SDH2

255. acetyl-CoA C-acyltransferase (palmitoyl-CoA) (r_0100), EC 2.3.1.16
   3-oxooctadecanoyl-CoA + coenzyme A -> acetyl-CoA + palmitoyl-CoA  (peroxisome)
   Genes: POT1

256. citrate synthase, peroxisomal (r_0301), EC 2.3.3.16
   acetyl-CoA + H2O + oxaloacetate -> citrate + coenzyme A + H+  (peroxisome)
   Genes: CIT2

257. malate synthase (No1) (r_0717No1)
   acetyl-CoA [peroxisome] + glyoxylate [peroxisome] + H2O [peroxisome] + 1.7253e-06 prot_A0A120K1T5 [cytoplasm] -> (S)-malate [peroxisome] + coenzyme A [peroxisome] + H+ [peroxisome]
   Genes: MLS1

258. acyl-CoA oxidase (hexadecanoyl-CoA) (r_0123), EC 1.3.3.6
   oxygen + palmitoyl-CoA -> hexadec-2-enoyl-CoA + hydrogen peroxide  (peroxisome)
   Genes: POX1

259. acetyl-CoA C-acyltransferase (tetracosanoyl-CoA) (r_0101), EC 2.3.1.16
   3-oxohexacosanoyl-CoA + coenzyme A -> acetyl-CoA + tetracosanoyl-CoA  (peroxisome)
   Genes: POT1

260. acyl-CoA oxidase (tetracosanoyl-CoA) (r_2241), EC 1.3.3.6
   oxygen + tetracosanoyl-CoA -> hydrogen peroxide + trans-tetracos-2-enoyl-CoA  (peroxisome)
   Genes: POX1

261. acetyl-CoA C-acyltransferase (myristoyl-CoA) (r_0102), EC 2.3.1.16
   3-oxopalmitoyl-CoA + coenzyme A -> acetyl-CoA + myristoyl-CoA  (peroxisome)
   Genes: POT1

262. acyl-CoA oxidase (tetradecanoyl-CoA) (r_0125), EC 1.3.3.6
   myristoyl-CoA + oxygen -> hydrogen peroxide + trans-tetradec-2-enoyl-CoA  (peroxisome)
   Genes: POX1

263. acetyl-CoA C-acyltransferase (lauroyl-CoA) (r_0105), EC 2.3.1.16
   3-oxotetradecanoyl-CoA + coenzyme A -> acetyl-CoA + lauroyl-CoA  (peroxisome)
   Genes: POT1

264. acyl-CoA oxidase (dodecanoyl-CoA) (r_0121), EC 1.3.3.6
   lauroyl-CoA + oxygen -> hydrogen peroxide + trans-dodec-2-enoyl-CoA  (peroxisome)
   Genes: POX1

265. acetyl-CoA C-acyltransferase (octanoyl-CoA) (r_0106), EC 2.3.1.16
   3-oxodecanoyl-CoA + coenzyme A -> acetyl-CoA + octanoyl-CoA  (peroxisome)
   Genes: POT1

266. acyl-CoA oxidase (octanoyl-CoA) (r_2238), EC 1.3.3.6
   octanoyl-CoA + oxygen -> hydrogen peroxide + trans-oct-2-enoyl-CoA  (peroxisome)
   Genes: POX1

267. acetyl-CoA C-acyltransferase (decanoyl-CoA) (r_0107), EC 2.3.1.16
   3-oxolauroyl-CoA + coenzyme A -> acetyl-CoA + decanoyl-CoA  (peroxisome)
   Genes: POT1

268. acyl-CoA oxidase (decanoyl-CoA) (r_0120), EC 1.3.3.6
   decanoyl-CoA + oxygen -> hydrogen peroxide + trans-dec-2-enoyl-CoA  (peroxisome)
   Genes: POX1

269. acetyl-CoA synthetase nuclear (r_0114), EC 6.2.1.1
   acetate + ATP + coenzyme A -> acetyl-CoA + AMP + diphosphate  (nucleus)
   Genes: ACS2

270. acyl-CoA oxidase (hexacosanoyl-CoA) (r_0122), EC 1.3.3.6
   hexacosanoyl-CoA + oxygen -> hydrogen peroxide + trans-hexacos-2-enoyl-CoA  (peroxisome)
   Genes: POX1

271. adenosine monophosphate deaminase (r_0143), EC 3.5.4.6
   AMP + H+ + H2O -> ammonium + IMP  (cytoplasm)
   Genes: AMD1

272. mitochondrial alcohol dehydrogenase (r_0165), EC 1.1.1.1
   acetaldehyde + H+ + NADH -> ethanol + NAD  (mitochondrion)
   Genes: ADH3

273. aldehyde dehydrogenase (2-methylbutanol, NAD) (r_0167), EC 1.1.1.1
   2-methylbutanal + H+ + NADH -> 2-methylbutanol + NAD  (mitochondrion)
   Genes: ADH3

274. aldehyde dehydrogenase (2-phenylethanol, NAD) (r_0170), EC 1.1.1.1
   H+ + NADH + phenylacetaldehyde -> 2-phenylethanol + NAD  (mitochondrion)
   Genes: ADH3

275. aldehyde dehydrogenase (2-phenylethanol, NADP) (r_0171), EC 1.1.1.2
   H+ + NADPH + phenylacetaldehyde -> 2-phenylethanol + NADP(+)  (cytoplasm)
   Genes: ADH7

276. aldehyde dehydrogenase (3-aminopropanal, NAD) (r_0172), EC 1.2.1.3
   3-aminopropanal + H2O + NAD -> beta-alanine + 2 H+ + NADH  (cytoplasm)
   Genes: ALD3 or ALD2

277. aldehyde dehydrogenase (acetylaldehyde, NAD) (r_0174), EC 1.2.1.5
   acetaldehyde + H2O + NAD -> acetate + 2 H+ + NADH  (mitochondrion)
   Genes: ALD4

278. aldehyde dehydrogenase (indole-3-acetaldehyde, NAD) (r_0176), EC 1.2.1.5
   H2O + indol-3-ylacetaldehyde + NAD -> 2 H+ + indole-3-acetate + NADH  (mitochondrion)
   Genes: ALD4

279. aldehyde dehydrogenase (isoamyl alcohol, NAD) (r_0180), EC 1.1.1.1
   3-methylbutanal + H+ + NADH -> isoamylol + NAD  (mitochondrion)
   Genes: ADH3

280. aldehyde dehydrogenase (isobutyl alcohol, NAD) (r_0183), EC 1.1.1.1
   H+ + isobutyraldehyde + NADH -> isobutanol + NAD  (mitochondrion)
   Genes: ADH3

281. aldehyde dehydrogenase (phenylacetaldehyde, NAD) (r_0185), EC 1.2.1.3
   H2O + NAD + phenylacetaldehyde -> 2 H+ + NADH + phenylacetic acid  (cytoplasm)
   Genes: ALD3 or ALD2

282. aldehyde dehydrogenase (tryptophol, NAD) (r_0187), EC 1.1.1.1
   H+ + indol-3-ylacetaldehyde + NADH -> NAD + tryptophol  (mitochondrion)
   Genes: ADH3

283. Aminobutyraldehyde dehydrogenase (r_0201), EC 1.2.1.5
   4-aminobutanal + H2O + NAD -> gamma-aminobutyrate + 2 H+ + NADH  (mitochondrion)
   Genes: ALD4

284. cystathionine gamma-synthase (r_0311), EC 2.5.1.48
   L-cysteine + O-acetyl-L-homoserine -> acetate + H+ + L-cystathionine  (cytoplasm)
   Genes: STR2

285. cystathionine b-lyase (r_0308), EC 4.4.1.8
   H2O + L-cystathionine -> ammonium + L-homocysteine + pyruvate  (cytoplasm)
   Genes: STR3

286. 5-methyltetrahydropteroyltriglutamate-homocysteine S-methyltransferase (r_0085), EC 2.1.1.14
   5-methyltetrahydropteroyltri-L-glutamic acid + L-homocysteine -> L-methionine + tetrahydropteroyltri-L-glutamic acid  (cytoplasm)
   Genes: MET6

287. methionine adenosyltransferase (No1) (r_0726No1)
   ATP + H2O + L-methionine + 7.21501e-10 prot_A0A109UVW4 -> diphosphate + phosphate + S-adenosyl-L-methionine  (cytoplasm)
   Genes: AW171_hschr31359

288. homocysteine S-methyltransferase (r_0544), EC 2.1.1.10
   L-homocysteine + S-adenosyl-L-methionine -> H+ + L-methionine + S-adenosyl-L-homocysteine  (cytoplasm)
   Genes: MHT1 or AW171_hschr63646

289. uroporphyrinogen methyltransferase (r_1082), EC 2.1.1.107
   2 S-adenosyl-L-methionine + uroporphyrinogen III -> H+ + precorrin-2 + 2 S-adenosyl-L-homocysteine  (cytoplasm)
   Genes: MET1

290. sirohydrochlorin dehydrogenase (r_0998), EC 1.3.1.76, 4.99.1.4
   NAD + precorrin-2 -> H+ + NADH + sirohydrochlorin  (cytoplasm)
   Genes: MET8

291. sirohydrochlorin ferrochetalase (r_0999), EC 1.3.1.76, 4.99.1.4
   iron(2+) + sirohydrochlorin -> 3 H+ + siroheme  (cytoplasm)
   Genes: MET8

292. S-adenosyl-methionine delta-24-sterol-c-methyltransferase (No1) (r_0986No1)
   S-adenosyl-L-methionine + zymosterol + 0.025253 prot_A0A0X8HUF0 -> fecosterol + H+ + S-adenosyl-L-homocysteine  (cytoplasm)
   Genes: ERG6

293. methionine synthase (r_0727), EC 2.1.1.14
   5-methyltetrahydrofolate + L-homocysteine -> H+ + L-methionine + THF  (cytoplasm)
   Genes: MET6

294. glucan 1,4-alpha-glucosidase (r_0463), EC 2.4.1.25, 3.2.1.33
   glycogen + H2O -> D-glucose  (cytoplasm)
   Genes: GDB1

295. hexokinase (D-glucose:ATP) (No1) (r_0534No1)
   ATP + D-glucose + 4.9781e-06 prot_A0A0X8HVU3 -> ADP + D-glucose 6-phosphate + H+  (cytoplasm)

296. glutamate-5-semialdehyde dehydrogenase (r_0473), EC 1.2.1.41
   H+ + L-gamma-glutamyl phosphate + NADPH -> L-glutamic 5-semialdehyde + NADP(+) + phosphate  (cytoplasm)
   Genes: PRO2

297. GTP cyclohydrolase II (r_0525), EC 3.5.4.25
   GTP + 3 H2O -> 2,5-diamino-4-hydroxy-6-(5-phosphoribosylamino)pyrimidine + diphosphate + formate + 2 H+  (cytoplasm)
   Genes: RIB1

298. indole-3-glycerol-phosphate synthase (r_0566), EC 4.1.1.48, 4.1.3.27
   1-(2-carboxyphenylamino)-1-deoxy-D-ribulose 5-phosphate + H+ -> 1-C-(indol-3-yl)glycerol 3-phosphate + carbon dioxide + H2O  (cytoplasm)
   Genes: TRP3

299. isocitrate dehydrogenase (NADP+), peroxisomal (r_0661), EC 1.1.1.42
   isocitrate + NADP(+) -> 2-oxoglutarate + carbon dioxide + NADPH  (peroxisome)
   Genes: IDP3

300. aspartate transaminase (No1) (r_0218No1)
   2-oxoglutarate [peroxisome] + L-aspartate [peroxisome] + 8.6266e-07 prot_A0A0X8HUJ6 [cytoplasm] -> L-glutamate [peroxisome] + oxaloacetate [peroxisome]
   Genes: AAT2

301. tyrosine transaminase (No1) (r_1065No1)
   3-(4-hydroxyphenyl)pyruvate [peroxisome] + L-glutamate [peroxisome] + 4.1459e-07 prot_A0A0X8HUJ6 [cytoplasm] -> 2-oxoglutarate [peroxisome] + L-tyrosine [peroxisome]
   Genes: AAT2

302. L-erythro-4-hydroxyglutamate:2-oxoglutarate aminotransferase (No1) (r_0683No1)
   2-oxoglutarate [peroxisome] + erythro-4-hydroxy-L-glutamic acid [peroxisome] + 8.6266e-07 prot_A0A0X8HUJ6 [cytoplasm] -> 4-hydroxy-2-oxoglutarate [peroxisome] + L-glutamate [peroxisome]
   Genes: AAT2

303. aspartate transaminase (reversible) (No1) (r_0218_REVNo1)
   L-glutamate [peroxisome] + oxaloacetate [peroxisome] + 4.8393e-07 prot_A0A0X8HUJ6 [cytoplasm] -> 2-oxoglutarate [peroxisome] + L-aspartate [peroxisome]
   Genes: AAT2

304. L-allo-threonine aldolase (r_0675), EC 4.1.2.48
   L-allothreonine -> acetaldehyde + L-glycine  (cytoplasm)
   Genes: GLY1

305. riboflavin kinase (r_0966), EC 2.7.1.26
   ATP + riboflavin -> ADP + FMN + H+  (mitochondrion)
   Genes: FMN1

306. squalene epoxidase (NAD) (r_1010), EC 1.14.14.17
   H+ + NADH + oxygen + squalene -> (S)-2,3-epoxysqualene + H2O + NAD  (endoplasmic reticulum)
   Genes: ERG1

307. squalene epoxidase (NADP) (r_1011), EC 1.14.14.17
   H+ + NADPH + oxygen + squalene -> (S)-2,3-epoxysqualene + H2O + NADP(+)  (endoplasmic reticulum)
   Genes: ERG1

308. squalene synthase (r_1012), EC 2.5.1.21
   2 farnesyl diphosphate + H+ + NADPH -> 2 diphosphate + NADP(+) + squalene  (cytoplasm)
   Genes: ERG9

309. trans-pentaprenyltranstransferase (r_1047), EC 2.5.1.-
   isopentenyl diphosphate + pentaprenyl diphosphate -> diphosphate + hexaprenyl diphosphate  (mitochondrion)
   Genes: COQ1

310. hydroxybenzoate octaprenyltransferase (No1) (r_0555No1)
   4-hydroxybenzoate [mitochondrion] + hexaprenyl diphosphate [mitochondrion] + 0.036619 prot_A0A0X8HVM1 [cytoplasm] -> 3-hexaprenyl-4-hydroxybenzoic acid [mitochondrion] + diphosphate [mitochondrion]
   Genes: COQ2

311. acyl-CoA oxidase (palmitoleoyl-CoA) (r_2242), EC 1.3.3.6
   oxygen + palmitoleoyl-CoA(4-) -> hydrogen peroxide + trans-2,cis-9-hexadecadienoyl-CoA  (peroxisome)
   Genes: POX1

312. acyl-CoA oxidase (oleoyl-CoA) (r_2245), EC 1.3.3.6
   oleoyl-CoA + oxygen -> hydrogen peroxide + trans-2,cis-9-octadecadienoyl-CoA  (peroxisome)
   Genes: POX1

313. acetyl-CoA C-acyltransferase (acetyl-CoA) (r_2283), EC 2.3.1.16
   coenzyme A + acetoacetyl-CoA -> 2 acetyl-CoA  (peroxisome)
   Genes: POT1

314. acetyl-CoA C-acyltransferase (butanoyl-CoA) (r_2284), EC 2.3.1.16
   coenzyme A + 3-oxohexanoyl-CoA -> acetyl-CoA + butanoyl-CoA  (peroxisome)
   Genes: POT1

315. acyl-CoA oxidase (butanoyl-CoA) (r_2236), EC 1.3.3.6
   oxygen + butanoyl-CoA -> hydrogen peroxide + but-2-enoyl-CoA  (peroxisome)
   Genes: POX1

316. acetyl-CoA C-acyltransferase (hexanoyl-CoA) (r_2285), EC 2.3.1.16
   coenzyme A + 3-oxooctanoyl-CoA -> acetyl-CoA + hexanoyl-CoA  (peroxisome)
   Genes: POT1

317. acyl-CoA oxidase (hexanoyl-CoA) (r_2237), EC 1.3.3.6
   oxygen + hexanoyl-CoA -> hydrogen peroxide + trans-hex-2-enoyl-CoA  (peroxisome)
   Genes: POX1

318. acetyl-CoA C-acyltransferase (stearoyl-CoA) (r_2286), EC 2.3.1.16
   coenzyme A + 3-oxoicosanoyl-CoA -> acetyl-CoA + stearoyl-CoA  (peroxisome)
   Genes: POT1

319. acyl-CoA oxidase (octadecanoyl-CoA) (r_0124), EC 1.3.3.6
   oxygen + stearoyl-CoA -> hydrogen peroxide + trans-octadec-2-enoyl-CoA  (peroxisome)
   Genes: POX1

320. acetyl-CoA C-acyltransferase (icosanoyl-CoA) (r_2287), EC 2.3.1.16
   coenzyme A + 3-oxodocosanoyl-CoA -> acetyl-CoA + icosanoyl-CoA  (peroxisome)
   Genes: POT1

321. acyl-CoA oxidase (icosanoyl-CoA) (r_2239), EC 1.3.3.6
   oxygen + icosanoyl-CoA -> hydrogen peroxide + trans-icos-2-enoyl-CoA  (peroxisome)
   Genes: POX1

322. acetyl-CoA C-acyltransferase (docosanoyl-CoA) (r_2288), EC 2.3.1.16
   coenzyme A + 3-oxotetracosanoyl-CoA -> acetyl-CoA + docosanoyl-CoA  (peroxisome)
   Genes: POT1

323. acyl-CoA oxidase (docosanoyl-CoA) (r_2240), EC 1.3.3.6
   oxygen + docosanoyl-CoA -> hydrogen peroxide + trans-docos-2-enoyl-CoA  (peroxisome)
   Genes: POX1

324. acetyl-CoA C-acyltransferase (cis-tetradec-7-enoyl-CoA) (r_2289), EC 2.3.1.16
   coenzyme A + 3-oxo-cis-hexadec-9-enoyl-CoA -> acetyl-CoA + cis-tetradec-7-enoyl-CoA  (peroxisome)
   Genes: POT1

325. acyl-CoA oxidase (cis-tetradec-7-enoyl-CoA) (r_2243), EC 1.3.3.6
   oxygen + cis-tetradec-7-enoyl-CoA -> hydrogen peroxide + trans-2,cis-7-tetradecadienoyl-CoA  (peroxisome)
   Genes: POX1

326. acetyl-CoA C-acyltransferase (cis-dodec-5-enoyl-CoA) (r_2290), EC 2.3.1.16
   coenzyme A + 3-oxo-cis-tetradec-7-enoyl-CoA -> acetyl-CoA + cis-dodec-5-enoyl-CoA  (peroxisome)
   Genes: POT1

327. acyl-CoA oxidase (cis-dodec-5-enoyl-CoA) (r_2244), EC 1.3.3.6
   oxygen + cis-dodec-5-enoyl-CoA -> hydrogen peroxide + trans-2,cis-5-dodecadienoyl-CoA  (peroxisome)
   Genes: POX1

328. acetyl-CoA C-acyltransferase (cis-dec-3-enoyl-CoA) (r_2291), EC 2.3.1.16
   coenzyme A + 3-oxo-cis-dodec-5-enoyl-CoA -> acetyl-CoA + cis-dec-3-enoyl-CoA  (peroxisome)
   Genes: POT1

329. acetyl-CoA C-acyltransferase (cis-hexadec-7-enoyl-CoA) (r_2292), EC 2.3.1.16
   coenzyme A + 3-oxo-cis-octadec-9-enoyl-CoA -> acetyl-CoA + cis-hexadec-7-enoyl-CoA  (peroxisome)
   Genes: POT1

330. acyl-CoA oxidase (cis-hexadec-7-enoyl-CoA) (r_2246), EC 1.3.3.6
   oxygen + cis-hexadec-7-enoyl-CoA -> hydrogen peroxide + trans-2,cis-7-hexadecadienoyl-CoA  (peroxisome)
   Genes: POX1

331. acetyl-CoA C-acyltransferase (cis-tetradec-5-enoyl-CoA) (r_2293), EC 2.3.1.16
   coenzyme A + 3-oxo-cis-hexadec-7-enoyl-CoA -> acetyl-CoA + cis-tetradec-5-enoyl-CoA  (peroxisome)
   Genes: POT1

332. acyl-CoA oxidase (cis-tetradec-5-enoyl-CoA) (r_2247), EC 1.3.3.6
   oxygen + cis-tetradec-5-enoyl-CoA -> hydrogen peroxide + trans-2,cis-5-tetradecadienoyl-CoA  (peroxisome)
   Genes: POX1

333. acetyl-CoA C-acyltransferase (cis-dodec-3-enoyl-CoA) (r_2294), EC 2.3.1.16
   coenzyme A + 3-oxo-cis-tetradec-5-enoyl-CoA -> acetyl-CoA + cis-dodec-3-enoyl-CoA  (peroxisome)
   Genes: POT1

334. glycerol-3-phosphate acyltransferase (16:1), ER membrane (r_2309), EC 2.3.1.15, 2.3.1.42
   palmitoleoyl-CoA(4-) + glycerol 3-phosphate -> coenzyme A + 1-acyl-sn-glycerol 3-phosphate (16:1)  (endoplasmic reticulum membrane)
   Genes: SCT1 or GPT2

335. 1-acyl-sn-glycerol-3-phosphate acyltransferase (1-16:1, 2-16:1), ER membrane (r_2334), EC 2.3.1.23, 2.3.1.51
   palmitoleoyl-CoA(4-) + 1-acyl-sn-glycerol 3-phosphate (16:1) -> coenzyme A + phosphatidate (1-16:1, 2-16:1)  (endoplasmic reticulum membrane)
   Genes: ALE1

336. PA phosphatase (1-16:1, 2-16:1), ER membrane (r_2346), EC 3.1.3.4
   H2O + phosphatidate (1-16:1, 2-16:1) -> phosphate + diglyceride (1-16:1, 2-16:1)  (endoplasmic reticulum membrane)
   Genes: PAH1

337. DAG kinase (1-16:1, 2-16:1), ER membrane (r_2513), EC 2.7.1.174
   diglyceride (1-16:1, 2-16:1) + CTP -> H+ + phosphatidate (1-16:1, 2-16:1) + CDP  (endoplasmic reticulum membrane)
   Genes: DGK1

338. CDP-diacylglycerol synthase (1-16:1, 2-16:1), ER membrane (No1) (r_2433No1)
   H+ [endoplasmic reticulum membrane] + phosphatidate (1-16:1, 2-16:1) [endoplasmic reticulum membrane] + CTP [endoplasmic reticulum membrane] + 3.1141e-05 prot_A0A0X8HUR8 [cytoplasm] -> diphosphate [endoplasmic reticulum membrane] + CDP-diacylglycerol (1-16:1, 2-16:1) [endoplasmic reticulum membrane]
   Genes: CDS1

339. PS synthase (1-16:1, 2-16:1), ER membrane (No1) (r_2447No1)
   CDP-diacylglycerol (1-16:1, 2-16:1) [endoplasmic reticulum membrane] + L-serine [endoplasmic reticulum membrane] + 8.547e-07 prot_A0A0X8HVW8 [cytoplasm] -> H+ [endoplasmic reticulum membrane] + CMP [endoplasmic reticulum membrane] + phosphatidyl-L-serine (1-16:1, 2-16:1) [endoplasmic reticulum membrane]
   Genes: CHO1

340. CDP-diacylglycerol synthase (1-16:1, 2-16:1), ER membrane (reversible) (No1) (r_2433_REVNo1)
   diphosphate [endoplasmic reticulum membrane] + CDP-diacylglycerol (1-16:1, 2-16:1) [endoplasmic reticulum membrane] + 3.1141e-05 prot_A0A0X8HUR8 [cytoplasm] -> H+ [endoplasmic reticulum membrane] + phosphatidate (1-16:1, 2-16:1) [endoplasmic reticulum membrane] + CTP [endoplasmic reticulum membrane]
   Genes: CDS1

341. DAG kinase (1-16:0, 2-16:1), ER membrane (r_2512), EC 2.7.1.174
   diglyceride (1-16:0, 2-16:1) + CTP -> H+ + phosphatidate (1-16:0, 2-16:1) + CDP  (endoplasmic reticulum membrane)
   Genes: DGK1

342. PA phosphatase (1-16:0, 2-16:1), ER membrane (r_2344), EC 3.1.3.4
   H2O + phosphatidate (1-16:0, 2-16:1) -> phosphate + diglyceride (1-16:0, 2-16:1)  (endoplasmic reticulum membrane)
   Genes: PAH1

343. ethanolaminephosphotransferase (1-16:0, 2-16:1), ER membrane (r_2520), EC 2.7.8.1, 2.7.8.2
   diglyceride (1-16:0, 2-16:1) + CDP-ethanolamine -> H+ + CMP + phosphatidylethanolamine (1-16:0, 2-16:1)  (endoplasmic reticulum membrane)
   Genes: EPT1

344. PE methyltransferase (1-16:0, 2-16:1), ER membrane (arm) (arm_r_2488)
   phosphatidylethanolamine (1-16:0, 2-16:1) + S-adenosyl-L-methionine -> pmet_r_2488  (endoplasmic reticulum membrane)
   Genes: CHO2 or OPI3

345. PE methyltransferase (1-16:0, 2-16:1), ER membrane (No1) (r_2488No1)
   pmet_r_2488 [endoplasmic reticulum membrane] + 9.7012e-06 prot_A0A0X8HUT1 [cytoplasm] -> H+ [endoplasmic reticulum membrane] + S-adenosyl-L-homocysteine [endoplasmic reticulum membrane] + phosphatidyl-N-methylethanolamine (1-16:0, 2-16:1) [endoplasmic reticulum membrane]
   Genes: CHO2

346. phosphatidyl-N-methylethanolamine methyltransferase (1-16:0, 2-16:1), ER membrane (No1) (r_2496No1)
   S-adenosyl-L-methionine [endoplasmic reticulum membrane] + phosphatidyl-N-methylethanolamine (1-16:0, 2-16:1) [endoplasmic reticulum membrane] + 3.9683e-05 prot_A0A0X8HTK2 [cytoplasm] -> H+ [endoplasmic reticulum membrane] + S-adenosyl-L-homocysteine [endoplasmic reticulum membrane] + phosphatidyl-N,N-dimethylethanolamine (1-16:0, 2-16:1) [endoplasmic reticulum membrane]
   Genes: OPI3

347. phosphatidyl-N,N-dimethylethanolamine methyltransferase (1-16:0, 2-16:1), ER membrane (No1) (r_2504No1)
   S-adenosyl-L-methionine [endoplasmic reticulum membrane] + phosphatidyl-N,N-dimethylethanolamine (1-16:0, 2-16:1) [endoplasmic reticulum membrane] + 3.9683e-05 prot_A0A0X8HTK2 [cytoplasm] -> H+ [endoplasmic reticulum membrane] + S-adenosyl-L-homocysteine [endoplasmic reticulum membrane] + phosphatidylcholine (1-16:0, 2-16:1) [endoplasmic reticulum membrane]
   Genes: OPI3